Pentose phosphate pathway in Vanrija humicola

Class: Carbohydrate degradation. Proteins placed by automatic annotation (unreviewed entries).

Sub-pathway: D-glyceraldehyde 3-phosphate and beta-D-fructose 6-phosphate from D-ribose 5-phosphate and D-xylulose 5-phosphate (non-oxidative stage)
Step 2 of 3: transaldolase (EC 2.2.1.2). Genes: VHUM_03493 (A0A7D8UZ03)
  D-sedoheptulose 7-phosphate + D-glyceraldehyde 3-phosphate = D-erythrose 4-phosphate + beta-D-fructose 6-phosphate [RHEA:17053]

Sub-pathway: D-ribulose 5-phosphate from D-glucose 6-phosphate (oxidative stage)
Step 1 of 3: glucose-6-phosphate dehydrogenase (NADP(+)) (EC 1.1.1.49); glucose-6-phosphate dehydrogenase [NAD(P)(+)] (EC 1.1.1.363). Genes: VHUM_00121 (A0A7D8Z305)
  D-glucose 6-phosphate + NADP(+) = 6-phospho-D-glucono-1,5-lactone + NADPH + H(+) [RHEA:15841]
Step 2 of 3: 6-phosphogluconolactonase (EC 3.1.1.31). Genes: VHUM_01165 (A0A7D8V5E4), VHUM_00452 (A0A7D8V5S1)
  6-phospho-D-glucono-1,5-lactone + H2O = 6-phospho-D-gluconate + H(+) [RHEA:12556]
Step 3 of 3: phosphogluconate dehydrogenase (NADP(+)-dependent, decarboxylating) (EC 1.1.1.44). Genes: VHUM_03820 (A0A7D8YWX6)
  6-phospho-D-gluconate + NADP(+) = D-ribulose 5-phosphate + CO2 + NADPH [RHEA:10116]

Sub-pathway: D-xylulose 5-phosphate from D-ribulose 5-phosphate (non-oxidative stage)
Step 1 of 1: ribulose-phosphate 3-epimerase (EC 5.1.3.1). Genes: VHUM_01843 (A0A7D8V0F3)
  D-ribulose 5-phosphate = D-xylulose 5-phosphate [RHEA:13677]
